Transport in Syntrophobacter fumaroxidans MPOB
Subsystem of EMBL GEMs Syntrophobacter fumaroxidans MPOB, a genome-scale metabolic model of Syntrophobacter fumaroxidans MPOB. It holds 50 reactions and 51 genes.
The model file names no subsystems; reactions are grouped by the subsystem or pathway that their identifiers have in BiGG, VMH, KEGG or MetaCyc, so a group may be only a fragment of its pathway.

- H+ [extracellular space] + 2-Phosphoglycolate [extracellular space] ⇌ 2-Phosphoglycolate [cytosol] + H+ [cytosol]. 2 Phosphoglycolate transport inout via proton symport, no gene assigned.
- 4-Hydroxy-L-threonine [extracellular space] ⇌ 4-Hydroxy-L-threonine [periplasm]. 4-hydroxy-L-threonine transport, encoded by WP_011697362.1.
- ATP [cytosol] + H2O [cytosol] + L-Alanine [extracellular space] → ADP [cytosol] + L-Alanine [cytosol] + H+ [cytosol] + Phosphate [cytosol]. L-alanine transport via ABC system, encoded by WP_011697726.1 and WP_011697727.1 and WP_011697728.1 and WP_011697730.1 and WP_041441704.1.
- ATP [cytosol] + H2O [cytosol] + L-Arabinose [extracellular space] → ADP [cytosol] + L-Arabinose [cytosol] + H+ [cytosol] + Phosphate [cytosol]. L-arabinose transport via ABC system (EC 3.6.3.17), no gene assigned.
- L-Arabinose [extracellular space] + H+ [extracellular space] ⇌ L-Arabinose [cytosol] + H+ [cytosol]. L-arabinose transport via proton symport, encoded by WP_083764130.1.
- ATP [cytosol] + H2O [cytosol] + L-Aspartate [extracellular space] → ADP [cytosol] + L-Aspartate [cytosol] + H+ [cytosol] + Phosphate [cytosol]. L-aspartate transport via ABC system (EC 3.6.3.21), encoded by WP_011699961.1 and WP_011699962.1 and WP_011699963.1 and WP_011699964.1.
- R R 2 3 Butanediol [cytosol] ⇌ R R 2 3 Butanediol [extracellular space]. R R  butanediol transport, no gene assigned.
- Cadmium [cytosol] + H+ [extracellular space] + Potassium [extracellular space] → H+ [cytosol] + Potassium [cytosol] + Cadmium [extracellular space]. Cadminum transport out via antiport, no gene assigned.
- ATP [cytosol] + H2O [cytosol] + Choline sulfate [extracellular space] → ADP [cytosol] + H+ [cytosol] + Phosphate [cytosol] + Choline sulfate [cytosol]. Choline sulfate transport in via ABC system, no gene assigned.
- Citrate [extracellular space] + H+ [extracellular space] + Nickel [extracellular space] → Citrate [cytosol] + H+ [cytosol] + Nickel [cytosol]. Citrate transport in via Ni complex, no gene assigned.
- Co2+ [cytosol] ⇌ Co2+ [extracellular space]. Cobalt (Co+2) transport via diffusion (extracellular to cytoplasm), encoded by WP_011699613.1.
- ATP [cytosol] + Cu2+ [cytosol] + H2O [cytosol] → ADP [cytosol] + H+ [cytosol] + Phosphate [cytosol] + Cu2+ [extracellular space]. Copper export via ATPase (EC 3.6.3.4), encoded by WP_083764099.1.
- Cys-Gly [extracellular space] + H+ [extracellular space] → Cys-Gly [cytosol] + H+ [cytosol]. Cys Gly transport in via symport, no gene assigned.
- Dodecanoate (n-C12:0) [periplasm] + H+ [periplasm] → Dodecanoate (n-C12:0) [cytosol] + H+ [cytosol]. Dodecanoate transport via proton symport, no gene assigned.
- ATP [cytosol] + H2O [cytosol] + Fe2+ [extracellular space] → ADP [cytosol] + Fe2+ [cytosol] + H+ [cytosol] + Phosphate [cytosol]. Iron (II) transport via ABC system, encoded by WP_011699340.1 or WP_011700770.1 or (WP_011699339.1 and WP_011699340.1).
- ATP [cytosol] + H2O [cytosol] + Fe3+ [extracellular space] → ADP [cytosol] + Fe3+ [cytosol] + H+ [cytosol] + Phosphate [cytosol]. Iron (III) transport via ABC system (EC 3.6.3.30), encoded by WP_011700770.1 or (WP_011697367.1 and WP_011699584.1 and WP_011700497.1) or (WP_011697367.1 and WP_011700497.1 and WP_011700499.1) or (WP_011699584.1 and WP_011700497.1 and WP_011700498.1) or (WP_011700497.1 and WP_011700498.1 and WP_011700499.1).
- Phosphoenolpyruvate [cytosol] + D-Fructose [extracellular space] → D-Fructose 1-phosphate [cytosol] + Pyruvate [cytosol]. D-fructose transport via PEP:Pyr PTS, encoded by WP_011698919.1 or (WP_011697643.1 and WP_011697644.1 and WP_011698919.1).
- D-Fructose [periplasm] + H+ [periplasm] → D-Fructose [cytosol] + H+ [cytosol]. D-fructose transport in via proton symport (periplasm), no gene assigned.
- D-Galactose [extracellular space] + H+ [extracellular space] → D-Galactose [cytosol] + H+ [cytosol]. D galactose transport in via proton symport, encoded by WP_083764130.1.
- ATP [cytosol] + H2O [cytosol] + L-Glutamine [extracellular space] → ADP [cytosol] + L-Glutamine [cytosol] + H+ [cytosol] + Phosphate [cytosol]. L-glutamine transport via ABC system (EC 3.6.3.21), encoded by WP_011697687.1 and WP_011700735.1 and WP_086014327.1.
- ATP [cytosol] + H2O [cytosol] + L-Glutamate [extracellular space] → ADP [cytosol] + L-Glutamate [cytosol] + H+ [cytosol] + Phosphate [cytosol]. L-glutamate transport via ABC system (EC 3.6.3.21), encoded by (WP_011697685.1 and WP_011700686.1) or (WP_011699961.1 and WP_011699962.1 and WP_011699963.1 and WP_011699964.1).
- Glycine betaine [extracellular space] + H+ [extracellular space] ⇌ Glycine betaine [cytosol] + H+ [cytosol]. Glycine betaine transport via proton symport, reversible, no gene assigned.
- H+ [periplasm] + Hexadecanoate (n-C16:0) [periplasm] → H+ [cytosol] + Hexadecanoate (n-C16:0) [cytosol]. Hexadecanoate transport via proton symport, no gene assigned.
- H+ [extracellular space] + 4-Hydroxyphenylacetate [extracellular space] ⇌ H+ [cytosol] + 4-Hydroxyphenylacetate [cytosol]. Ydroxyphenylacetate transport in via proton symporter, encoded by WP_011697558.1.
- Indole 3 acetaldehyde [cytosol] ⇌ Indole 3 acetaldehyde [extracellular space]. Indoleacetaldehyde transport  extracellular, no gene assigned.
- ATP [cytosol] + H2O [cytosol] + L-Isoleucine [extracellular space] → ADP [cytosol] + H+ [cytosol] + L-Isoleucine [cytosol] + Phosphate [cytosol]. L-isoleucine transport via ABC system, encoded by WP_011697726.1 and WP_011697727.1 and WP_011697728.1 and WP_011697730.1 and WP_041441704.1.
- H+ [extracellular space] + Myo-Inositol [extracellular space] ⇌ H+ [cytosol] + Myo-Inositol [cytosol]. Inositol transport in via proton symport, no gene assigned.
- ATP [cytosol] + H2O [cytosol] + Potassium [extracellular space] → ADP [cytosol] + H+ [cytosol] + Potassium [cytosol] + Phosphate [cytosol]. Potassium ABC transporter (EC 3.6.3.12), encoded by WP_011699463.1 and WP_011699464.1 and WP_011699465.1.
- ATP [cytosol] + H2O [cytosol] + L-Leucine [extracellular space] → ADP [cytosol] + H+ [cytosol] + L-Leucine [cytosol] + Phosphate [cytosol]. L-leucine transport via ABC system, encoded by WP_011697726.1 and WP_011697727.1 and WP_011697728.1 and WP_011697730.1 and WP_041441704.1.
- ATP [cytosol] + H2O [cytosol] + Maltoheptaose [extracellular space] → ADP [cytosol] + H+ [cytosol] + Maltoheptaose [cytosol] + Phosphate [cytosol]. MALTHPabc, no gene assigned.
- H+ [periplasm] + L-Malate [periplasm] ⇌ H+ [cytosol] + L-Malate [cytosol]. Malate transport via diffusion (periplasm to cytosol), no gene assigned.
- H+ [extracellular space] + D-Mannose 6-phosphate [extracellular space] ⇌ H+ [cytosol] + D-Mannose 6-phosphate [cytosol]. MAN6P transport inout via proton symport, no gene assigned.
- ATP [cytosol] + H2O [cytosol] + L Methionine S oxide [extracellular space] → ADP [cytosol] + H+ [cytosol] + Phosphate [cytosol] + L Methionine S oxide [cytosol]. L methionine S oxide transport via ABC system, no gene assigned.
- Magnesium [extracellular space] → Magnesium [cytosol]. Magnesium transport in/out via permease (no H+), encoded by WP_011699245.1 or WP_011699613.1.
- H+ [extracellular space] + Mn2+ [extracellular space] → H+ [cytosol] + Mn2+ [cytosol]. Manganese transport in via proton symport, encoded by WP_011697512.1 or WP_041440447.1.
- H+ [periplasm] + Undecaprenyl diphosphate galactose-rhamnose-mannose-abequose-acetyl [cytosol] → H+ [cytosol] + Undecaprenyl diphosphate galactose-rhamnose-mannose-abequose-acetyl [periplasm]. O-antigen unit (O5) translocase, no gene assigned.
- Undecaprenyl diphosphate galactose-rhamnose-mannose-abequose-acetyl [periplasm] → Undecaprenyl diphosphate galactose-rhamnose-mannose-abequose-acetyl [extracellular space]. O-antigen unit (O5) translocase, no gene assigned.
- H+ [periplasm] + Octadecanoate (n-C18:0) [periplasm] → H+ [cytosol] + Octadecanoate (n-C18:0) [cytosol]. Octadecanoate transport via proton symport, no gene assigned.
- H+ [periplasm] + Octadecenoate (n-C18:1) [periplasm] → H+ [cytosol] + Octadecenoate (n-C18:1) [cytosol]. Octadecenoate transport via proton symport, no gene assigned.
- ATP [cytosol] + H2O [cytosol] + Phosphate [extracellular space] → ADP [cytosol] + H+ [cytosol] + 2 Phosphate [cytosol]. Phosphate transport via ABC system (EC 3.6.3.27), encoded by WP_011699732.1 or (WP_011697572.1 and WP_011697575.1 and WP_011699728.1 and WP_041442813.1).
- 3 H+ [cytosol] + NAD+ [cytosol] + Ferredoxin (reduced form 4:2) [cytosol] → NADH [cytosol] + 2 H+ [extracellular space] + Ferredoxin (oxidized form 4:2) [cytosol]. Ferredoxin:NAD oxidoreductase ( 2 protons traslocation), encoded by WP_011699539.1 and WP_011699540.1 and WP_011699541.1 and WP_011699542.1 and WP_011699543.1 and WP_011699544.1.
- H+ [extracellular space] + Sulfate [extracellular space] → H+ [cytosol] + Sulfate [cytosol]. Sulfate transport in via proton symport, encoded by WP_011697525.1 or WP_011700641.1.
- Sulfur [extracellular space] ⇌ Sulfur [cytosol]. Sulfur diffusion, spontaneous (no gene).
- Succinate [cytosol] + L-tartrate [extracellular space] ⇌ L-tartrate [cytosol] + Succinate [extracellular space]. Tartrate/succinate antiporter, encoded by WP_011697558.1.
- H+ [extracellular space] + Thymine [extracellular space] ⇌ H+ [cytosol] + Thymine [cytosol]. Thymine transport inout via proton symport, no gene assigned.
- H+ [periplasm] + Tetradecanoate (n-C14:0) [periplasm] → H+ [cytosol] + Tetradecanoate (n-C14:0) [cytosol]. Tetradecanoate transport via proton symport, no gene assigned.
- ATP [cytosol] + H2O [cytosol] + L-Valine [extracellular space] → ADP [cytosol] + H+ [cytosol] + Phosphate [cytosol] + L-Valine [cytosol]. L-valine transport via ABC system, encoded by WP_011697726.1 and WP_011697727.1 and WP_011697728.1 and WP_011697730.1 and WP_041441704.1.
- H+ [extracellular space] + Xanthine [extracellular space] → H+ [cytosol] + Xanthine [cytosol]. Xanthine transport in via proton symport, encoded by WP_011698071.1.
- Formate [extracellular space] + H+ [extracellular space] → Formate [cytosol] + H+ [cytosol]. Formate transport in via proton symport, encoded by WP_011699552.1.
- Formate [cytosol] → Formate [extracellular space]. Formate transport via diffusion, encoded by WP_011699552.1.

Genes: WP_011697362.1, WP_011697726.1, WP_011697727.1, WP_011697728.1, WP_011697730.1, WP_041441704.1, WP_083764130.1, WP_011699961.1, WP_011699962.1, WP_011699963.1, WP_011699964.1, WP_011699613.1, WP_083764099.1, WP_011699340.1, WP_011700770.1, WP_011699339.1, WP_011697367.1, WP_011699584.1, WP_011700497.1, WP_011700499.1, WP_011700498.1, WP_011699552.1, WP_011698919.1, WP_011697643.1, WP_011697644.1, WP_011697687.1, WP_011700735.1, WP_086014327.1, WP_011697685.1, WP_011700686.1, WP_011697558.1, WP_011699463.1, WP_011699464.1, WP_011699465.1, WP_011699245.1, WP_011697512.1, WP_041440447.1, WP_011699732.1, WP_011697572.1, WP_011697575.1, WP_011699728.1, WP_041442813.1, WP_011699539.1, WP_011699540.1, WP_011699541.1, WP_011699542.1, WP_011699543.1, WP_011699544.1, WP_011697525.1, WP_011700641.1, WP_011698071.1